Multi-process regulation > SnRK1-kinase regulatory system > SnRK1 protein kinase complex > regulatory subunit betagamma
Carica papaya, MapMan bin assignment (PLAZA 5.0)

Identifier: 27.3.1.4
Parent bin: Multi-process regulation > SnRK1-kinase regulatory system > SnRK1 protein kinase complex

Genes assigned to this bin (2):
- Cpa.g.sc16.154
- Cpa.g.sc48.71
